Peptidoglycan recycling in Amycolatopsis cihanbeyliensis

Class: Cell wall biogenesis. Proteins placed by automatic annotation (unreviewed entries).

Member: anhydro-N-acetylmuramic acid kinase (EC 2.7.1.170). Genes: anmK (FB471_2074, A0A542DGY6)
  1,6-anhydro-N-acetyl-beta-muramate + ATP + H2O = N-acetyl-D-muramate 6-phosphate + ADP + H(+) [RHEA:24952]
